Pathway: Porphyrin metabolism - Malaciobacter canalis
KEGG pathway acaa00860
Organism: Malaciobacter canalis (Prokaryotes > Bacteria > Campylobacterota > Malaciobacter)
Genes are placed on KEGG's reference pathway by orthology. The organism may not use every step.
Class: Metabolism > Metabolism of cofactors and vitamins

Porphyrins are a group of chemical compounds with the backbone ring structure consisting of four linked pyrrole units. Metal complexes of porphyrins, as well as those of corrinoids with the one-carbon shorter ring structure, play important biological roles. They include iron-containing heme, magnesium-containing chlorophyll, nickel-containing coenzyme F430 and cobalt-containing cobamide (such as vitamin B12 coenzyme) as shown in this map.

Heme biosynthesis, plants and bacteria, glutamate => heme (module M00121, complete in this genome):
(1) L-Glutamate => L-Glutamyl-tRNA(Glu). tRNA(Glu) + L-Glutamate + ATP <=> L-Glutamyl-tRNA(Glu) + Diphosphate + AMP (R05578, EC 6.1.1.17). Catalysed by glutamyl-tRNA synthetase: gltX2 (ACAN_0044), gltX1 (ACAN_1428).
(2) L-Glutamyl-tRNA(Glu) => (S)-4-Amino-5-oxopentanoate. L-Glutamyl-tRNA(Glu) + NADPH + H+ <=> (S)-4-Amino-5-oxopentanoate + tRNA(Glu) + NADP+ (R04109, EC 1.2.1.70). Catalysed by glutamyl-tRNA reductase: hemA (ACAN_0534).
(3) (S)-4-Amino-5-oxopentanoate => 5-Aminolevulinate. 5-Aminolevulinate <=> (S)-4-Amino-5-oxopentanoate (R02272, EC 5.4.3.8). Catalysed by glutamate-1-semialdehyde 2,1-aminomutase: hemL (ACAN_1180).
(4) 5-Aminolevulinate => Porphobilinogen. 2 5-Aminolevulinate <=> Porphobilinogen + 2 H2O (R00036, EC 4.2.1.24). Catalysed by porphobilinogen synthase: hemB (ACAN_1402).
(5) Porphobilinogen => Hydroxymethylbilane. 4 Porphobilinogen + H2O <=> Hydroxymethylbilane + 4 Ammonia (R00084, EC 2.5.1.61). Catalysed by hydroxymethylbilane synthase: hemC (ACAN_2422).
(6) Hydroxymethylbilane => Uroporphyrinogen III. Hydroxymethylbilane <=> Uroporphyrinogen III + H2O (R03165, EC 4.2.1.75). Catalysed by uroporphyrinogen-III synthase: hemD (ACAN_1475).
(7) Uroporphyrinogen III => Coproporphyrinogen III. Uroporphyrinogen III <=> Coproporphyrinogen III + 4 CO2 (R03197, EC 4.1.1.37). Catalysed by uroporphyrinogen decarboxylase: hemE (ACAN_1953).
(8) Coproporphyrinogen III => Protoporphyrinogen IX. Coproporphyrinogen III + 2 S-Adenosyl-L-methionine <=> Protoporphyrinogen IX + 2 CO2 + 2 L-Methionine + 2 5'-Deoxyadenosine (R06895, EC 1.3.98.3). Catalysed by oxygen-independent coproporphyrinogen III oxidase: hemN1 (ACAN_1392).
(9) Protoporphyrinogen IX => Protoporphyrin. Protoporphyrinogen IX + 3 Quinone <=> Protoporphyrin + 3 Hydroquinone (R09489, EC 1.3.5.3). Catalysed by menaquinone-dependent protoporphyrinogen oxidase: hemG (ACAN_2138). Alternatively: Protoporphyrinogen IX + 3 Acceptor <=> Protoporphyrin + 3 Reduced acceptor (R12605, EC 1.3.99.-). Catalysed by protoporphyrinogen IX oxidase: ACAN_0054.
(10) Protoporphyrin => Heme. Protoporphyrin + Fe2+ <=> Heme + 2 H+ (R00310, EC 4.98.1.1). Catalysed by protoporphyrin/coproporphyrin ferrochelatase: hemH2 (ACAN_2162), hemH1 (ACAN_0693).

Cobalamin biosynthesis, anaerobic, uroporphyrinogen III => sirohydrochlorin => cobyrinate a,c-diamide (module M00924, partly present):
(1) Uroporphyrinogen III => Precorrin 2. 2 S-Adenosyl-L-methionine + Uroporphyrinogen III <=> 2 S-Adenosyl-L-homocysteine + Precorrin 2 (R03194, EC 2.1.1.107). Catalysed by uroporphyrin-III C-methyltransferase: cysG (ACAN_1164).
(2) Precorrin 2 => Sirohydrochlorin. Precorrin 2 + NAD+ <=> Sirohydrochlorin + NADH + H+ (R03947, EC 1.3.1.76). Catalysed by precorrin-2 dehydrogenase: ACAN_0497.
(3) Sirohydrochlorin => Cobalt-sirohydrochlorin. Sirohydrochlorin + Cobalt ion <=> Cobalt-sirohydrochlorin + 2 H+ (R05807, EC 4.99.1.3). Catalysed by sirohydrochlorin cobaltochelatase: cbiK (ACAN_1529); sirohydrochlorin cobaltochelatase: ACAN_1443.
(4) Cobalt-sirohydrochlorin => Cobalt-factor III. Cobalt-sirohydrochlorin + S-Adenosyl-L-methionine <=> Cobalt-factor III + S-Adenosyl-L-homocysteine (R05808, EC 2.1.1.151). Catalysed by precorrin-2/cobalt-factor-2 C20-methyltransferase: cbiL (ACAN_1528).
(5) Cobalt-factor III => Cobalt-precorrin 4. S-Adenosyl-L-methionine + Cobalt-factor III + Reduced acceptor <=> S-Adenosyl-L-homocysteine + Cobalt-precorrin 4 + Acceptor (R11580, EC 2.1.1.272). Catalysed by precorrin-3B C17-methyltransferase / cobalt-factor III methyltransferase: cbiH (ACAN_1538).
(6) Cobalt-precorrin 4 => Cobalt-precorrin 5A. Cobalt-precorrin 4 + S-Adenosyl-L-methionine <=> Cobalt-precorrin 5A + S-Adenosyl-L-homocysteine (R05810, EC 2.1.1.271). Catalysed by precorrin-4/cobalt-precorrin-4 C11-methyltransferase: cbiF (ACAN_1536).
(7) Cobalt-precorrin 5A => Cobalt-precorrin 5B. Cobalt-precorrin 5A + H2O <=> Cobalt-precorrin 5B + Acetaldehyde (R07772, EC 3.7.1.12). Catalysed by cobalt-precorrin 5A hydrolase: cbiG (ACAN_1537).
(8) Cobalt-precorrin 5B => Cobalt-precorrin 6. Cobalt-precorrin 5B + S-Adenosyl-L-methionine <=> Cobalt-precorrin 6 + S-Adenosyl-L-homocysteine (R07773, EC 2.1.1.195). Catalysed by cobalt-precorrin-5B (C1)-methyltransferase: cbiD (ACAN_1534).
(9) Cobalt-precorrin 6 => Cobalt-dihydro-precorrin 6. Reaction R05812. No gene is listed for this step.
(10) Cobalt-dihydro-precorrin 6 => Cobalt-precorrin 7. Cobalt-dihydro-precorrin 6 + S-Adenosyl-L-methionine <=> Cobalt-precorrin 7 + S-Adenosyl-L-homocysteine + CO2 (R07774, EC 2.1.1.196). Catalysed by precorrin-6B C5,15-methyltransferase / cobalt-precorrin-6B C5,C15-methyltransferase: cbiET (ACAN_1535).
(11) Cobalt-precorrin 7 => Cobalt-precorrin 8. Cobalt-precorrin 7 + S-Adenosyl-L-methionine <=> Cobalt-precorrin 8 + S-Adenosyl-L-homocysteine (R07775, EC 2.1.1.289). Catalysed by precorrin-6B C5,15-methyltransferase / cobalt-precorrin-6B C5,C15-methyltransferase: cbiET.
(12) Cobalt-precorrin 8 <=> Cobyrinate (R05814, EC 5.4.99.60). Catalysed by precorrin-8X/cobalt-precorrin-8 methylmutase: cbiC (ACAN_1532).
(13) Cobyrinate => Cob(II)yrinate a,c diamide. Cobyrinate + 2 L-Glutamine + 2 ATP + 2 H2O <=> Cob(II)yrinate a,c diamide + 2 L-Glutamate + 2 ADP + 2 Orthophosphate (R05815, EC 6.3.5.11). Catalysed by cobyrinic acid a,c-diamide synthase: cbiA (ACAN_1531).

Cobalamin biosynthesis, cobyrinate a,c-diamide => cobalamin (module M00122, partly present):
(1) Cob(II)yrinate a,c diamide => Adenosyl cobyrinate a,c diamide. Reaction R12184. No gene is listed for this step.
(2) Adenosyl cobyrinate a,c diamide => Adenosyl cobyrinate hexaamide. Adenosyl cobyrinate a,c diamide + 4 L-Glutamine + 4 ATP + 4 H2O <=> Adenosyl cobyrinate hexaamide + 4 L-Glutamate + 4 Orthophosphate + 4 ADP (R05225, EC 6.3.5.10). Catalysed by adenosylcobyric acid synthase: cbiP (ACAN_2604).
(3) Adenosyl cobyrinate hexaamide => Adenosyl cobinamide. ATP + Adenosyl cobyrinate hexaamide + (R)-1-Aminopropan-2-ol <=> ADP + Orthophosphate + Adenosyl cobinamide (R07302, EC 6.3.1.10). Catalysed by adenosylcobinamide-phosphate synthase: cbiB (ACAN_2603).
(4) Adenosyl cobinamide => Adenosyl cobinamide phosphate. Adenosyl cobinamide + ATP <=> Adenosyl cobinamide phosphate + ADP (R05221, EC 2.7.1.156). Catalysed by adenosylcobinamide kinase / adenosylcobinamide-phosphate guanylyltransferase: cobU (ACAN_2612). Alternatively: Adenosyl cobinamide + GTP <=> Adenosyl cobinamide phosphate + GDP (R06558, EC 2.7.1.156). Catalysed by adenosylcobinamide kinase / adenosylcobinamide-phosphate guanylyltransferase: cobU.
Alternative to steps 3-4: Adenosyl cobyrinate hexaamide => Adenosyl cobinamide phosphate. Adenosyl cobyrinate hexaamide + D-1-Aminopropan-2-ol O-phosphate + ATP <=> Adenosyl cobinamide phosphate + ADP + Orthophosphate (R06529, EC 6.3.1.10). Catalysed by adenosylcobinamide-phosphate synthase: cbiB.
(5) Adenosyl cobinamide phosphate => Adenosine-GDP-cobinamide. Adenosyl cobinamide phosphate + GTP <=> Adenosine-GDP-cobinamide + Diphosphate (R05222, EC 2.7.7.62). Catalysed by adenosylcobinamide kinase / adenosylcobinamide-phosphate guanylyltransferase: cobU.
(6) New starting compound: Dimethylbenzimidazole => N1-(5-Phospho-alpha-D-ribosyl)-5,6-dimethylbenzimidazole. Reaction R04148. No gene is listed for this step.
(7) N1-(5-Phospho-alpha-D-ribosyl)-5,6-dimethylbenzimidazole => alpha-Ribazole. Reaction R04594. No gene is listed for this step.
(8) Adenosine-GDP-cobinamide + alpha-Ribazole => Cobamide coenzyme. Cobamide coenzyme + GMP <=> Adenosine-GDP-cobinamide + alpha-Ribazole (R05223, EC 2.7.8.26). Catalysed by adenosylcobinamide-GDP ribazoletransferase: cobS (ACAN_2611).

Cobalamin biosynthesis, aerobic, uroporphyrinogen III => precorrin 2 => cobyrinate a,c-diamide (module M00925, partly present):
(1) Uroporphyrinogen III => Precorrin 2. Reaction R03194 (cysG), as in step 1 of module M00924.
(2) Precorrin 2 => Precorrin 3A. S-Adenosyl-L-methionine + Precorrin 2 <=> S-Adenosyl-L-homocysteine + Precorrin 3A + H+ (R03948, EC 2.1.1.130). Catalysed by precorrin-2/cobalt-factor-2 C20-methyltransferase: cbiL.
(3) Precorrin 3A => Precorrin 3B. Reaction R05217. No gene is listed for this step.
(4) Precorrin 3B => Precorrin 4. S-Adenosyl-L-methionine + Precorrin 3B <=> S-Adenosyl-L-homocysteine + Precorrin 4 (R05180, EC 2.1.1.131). Catalysed by precorrin-3B C17-methyltransferase / cobalt-factor III methyltransferase: cbiH.
(5) Precorrin 4 => Precorrin 5. S-Adenosyl-L-methionine + Precorrin 4 <=> S-Adenosyl-L-homocysteine + Precorrin 5 (R05181, EC 2.1.1.133). Catalysed by precorrin-4/cobalt-precorrin-4 C11-methyltransferase: cbiF.
(6) Precorrin 5 => Precorrin 6X. Reaction R05219. No gene is listed for this step.
(7) Precorrin 6X => Precorrin 6Y. Reaction R05150. No gene is listed for this step.
(8) Precorrin 6Y => Precorrin 8X. 2 S-Adenosyl-L-methionine + Precorrin 6Y <=> 2 S-Adenosyl-L-homocysteine + Precorrin 8X + CO2 (R05149, EC 2.1.1.132). Catalysed by precorrin-6B C5,15-methyltransferase / cobalt-precorrin-6B C5,C15-methyltransferase: cbiET.
(9) Precorrin 8X <=> Hydrogenobyrinate (R05177, EC 5.4.99.61). Catalysed by precorrin-8X/cobalt-precorrin-8 methylmutase: cbiC.
(10) Hydrogenobyrinate => Hydrogenobyrinate a,c diamide. Hydrogenobyrinate + 2 L-Glutamine + 2 ATP + 2 H2O <=> Hydrogenobyrinate a,c diamide + 2 Orthophosphate + 2 L-Glutamate + 2 ADP (R05224, EC 6.3.5.9). Catalysed by cobyrinic acid a,c-diamide synthase: cbiA.
(11) Hydrogenobyrinate a,c diamide => Cob(II)yrinate a,c diamide. Reaction R05227. No gene is listed for this step.

Further reactions:
Coproporphyrin III => Fe-coproporphyrin III. Fe-coproporphyrin III + 2 H+ <=> Coproporphyrin III + Fe2+ (R11329, EC 4.99.1.9). Catalysed by protoporphyrin/coproporphyrin ferrochelatase: hemH2, hemH1.
Uroporphyrinogen I => Coproporphyrinogen I. Uroporphyrinogen I <=> Coproporphyrinogen I + 4 CO2 (R04972, EC 4.1.1.37). Catalysed by uroporphyrinogen decarboxylase: hemE.
Heme => Biliverdin-IX-delta + Fe2+. Heme + 3 Reduced acceptor + 3 Oxygen <=> Biliverdin-IX-delta + CO + Fe2+ + 3 Acceptor + 3 H2O (R11816, EC 1.14.99.58). Catalysed by heme oxygenase (biliverdin-IX-beta and delta-forming): ACAN_1702.
Heme => Biliverdin-IX-beta + Fe2+. Heme + 3 Reduced acceptor + 3 Oxygen <=> Biliverdin-IX-beta + CO + Fe2+ + 3 Acceptor + 3 H2O (R11817, EC 1.14.99.58). Catalysed by heme oxygenase (biliverdin-IX-beta and delta-forming): ACAN_1702.
L-Threonine O-3-phosphate => D-1-Aminopropan-2-ol O-phosphate. L-Threonine O-3-phosphate <=> D-1-Aminopropan-2-ol O-phosphate + CO2 (R06530, EC 4.1.1.81). Catalysed by threonine-phosphate decarboxylase: cobD (ACAN_2610).

Compounds on the reference map, across all species:
L-Glutamate; Heme; Glycine; L-Threonine; Cobamide coenzyme; 5-Aminolevulinate; Bilirubin; Biliverdin; Cytochrome c; Cob(II)alamin; Siroheme; Cob(I)alamin; Porphobilinogen; Aquacob(III)alamin; Hydroxymethylbilane; Uroporphyrinogen III; Protoporphyrinogen IX; Hemoglobin; Chlorophyllide; Protoporphyrin; Precorrin 2; Uroporphyrin III; 4,5-Dioxopentanoate; Cyanocobalamin; Protochlorophyllide; L-Glutamyl-tRNA(Glu); Transferrin[Fe(II)]2; Dimethylbenzimidazole; Transferrin[Fe(III)]2; (R)-1-Aminopropan-2-ol; Coproporphyrinogen III; Aminoimidazole ribotide; Magnesium protoporphyrin; (S)-4-Amino-5-oxopentanoate; D-1-Aminopropan-2-ol O-phosphate; Magnesium protoporphyrin monomethyl ester; N1-(5-Phospho-alpha-D-ribosyl)-5,6-dimethylbenzimidazole; Chlorophyll a; Chlorophyll b; Uroporphyrinogen I; Uroporphyrin I; Coproporphyrinogen I; Coproporphyrin I; Coproporphyrin III; Precorrin 3A; Cobyrinate; Cobinamide; alpha-Ribazole; Coenzyme F430; Sirohydrochlorin; Apoferritin; Apotransferrin; Oxyhemoglobin; Myoglobin; Cytochrome a; Catalase; Peroxidase; (3Z)-Phycocyanobilin; Bilirubin beta-diglucuronide; L-Urobilinogen; I-Urobilinogen; D-Urobilinogen; L-Urobilin; Urobilin; D-Urobilin; Pheophytin a; Bacteriopheophytin; (3Z)-Phycoerythrobilin; (3Z)-Phytochromobilin; Precorrin 6Y; Precorrin 6X; Hydrogenobyrinate; Precorrin 3B; Precorrin 4; Precorrin 8X; Precorrin 5; Hydrogenobyrinate a,c diamide; Cob(II)yrinate a,c diamide; Cob(I)yrinate a,c diamide; Adenosyl cobyrinate a,c diamide; Adenosyl cobyrinate hexaamide; Adenosyl cobinamide; Adenosyl cobinamide phosphate; Adenosine-GDP-cobinamide; Bacteriochlorophyll a; Bacteriochlorophyll b; Cobalt-sirohydrochlorin; Cobalt-precorrin 4; Cobalt-precorrin 6; Cobalt-dihydro-precorrin 6; Cobalt-precorrin 8; 15,16-Dihydrobiliverdin; 13(1)-Hydroxy-magnesium-protoporphyrin IX 13-monomethyl ester; 13(1)-Oxo-magnesium-protoporphyrin IX 13-monomethyl ester; Divinylprotochlorophyllide; Divinyl chlorophyllide a; Divinylchlorophyll a; Zn-Bacteriochlorophyll a; L-Threonine O-3-phosphate; Fe2+; Fe3+; Heme A; Heme O; Cobalt-precorrin 5A; Cobalt-precorrin 5B; Cobalt-precorrin 7; 7(1)-Hydroxychlorophyllide a; Chlorophyllide b; Cobalt-factor III; Pheophorbide a; Red chlorophyll catabolite; Pyropheophorbide a; Primary fluorescent chlorophyll catabolite; 7(1)-Hydroxychlorophyll a; 3-Vinylbacteriochlorophyllide a; 3-Hydroxyethylbacteriochlorophyllide a; 3-Hydroxyethylchlorophyllide a; Bacteriochlorophyllide a; Bacteriochlorophyllide b; 8-Ethyl-12-methyl-3-vinylbacteriochlorophyllide d; Bacteriochlorophyllide d; Bacteriochlorophyllide c; Bacteriochlorophyll d; Bacteriochlorophyll c; Ferritin; 5-Oxo-delta-bilirubin; Geranylgeranyl bacteriochlorophyllide a; Fe-coproporphyrin III; 8,12-Diethyl-3-vinylbacteriochlorophyllide d; 12-Ethyl-8-propyl-3-vinylbacteriochlorophyllide d; 12-Ethyl-8-isobutyl-3-vinylbacteriochlorophyllide d; 8-Ethyl-12-methylbacteriochlorophyllide d; 8,12-Diethylbacteriochlorophyllide d; 12-Ethyl-8-propylbacteriochlorophyllide d; 12-Ethyl-8-isobutylbacteriochlorophyllide d; Geranylgeranyl bacteriochlorophyllide b; Nickel-sirohydrochlorin; Nickel-sirohydrochlorin a,c-diamide; 15,17(3)-Seco-F430-17(3)-acid; Bacteriochlorophyllide e; Biliverdin-IX-delta; Biliverdin-IX-beta; 5-Hydroxybenzimidazole; 12,18-Didecarboxysiroheme; Dihydro-heme d1; Heme d1; 5-Methoxybenzimidazole; 5-Methoxy-6-methylbenzimidazole

Modules complete in this genome:
Heme biosynthesis, plants and bacteria, glutamate => heme (M00121)

Related pathways:
Purine metabolism; Alanine, aspartate and glutamate metabolism; Glycine, serine and threonine metabolism; Riboflavin metabolism
